Oxidative phosphorylation in Deinococcus marmoris

Class: Energy metabolism. Proteins placed by automatic annotation (unreviewed entries).

Member: cytochrome-c oxidase (EC 7.1.1.9). Genes: BOO71_0012679 (A0A1U7NTE4)
  4 Fe(II)-[cytochrome c] + O2 + 8 H(+)(in) = 4 Fe(III)-[cytochrome c] + 2 H2O + 4 H(+)(out) [RHEA:11436]
